A KEGG organism pathway
Organism: Candidatus Formimonas warabiya (Prokaryotes > Bacteria > Clostridia > Formimonas)
Genes are placed on KEGG's reference pathway by orthology. The organism may not use every step.

Reaction sequence 1
Step 1: L-Aspartate => 4-Phospho-L-aspartate. ATP + L-Aspartate <=> ADP + 4-Phospho-L-aspartate (R00480, EC 2.7.2.4). Catalysed by aspartate kinase: DCMF_04375, DCMF_04930.
Step 2: 4-Phospho-L-aspartate => L-Aspartate 4-semialdehyde. L-Aspartate 4-semialdehyde + Orthophosphate + NADP+ <=> 4-Phospho-L-aspartate + NADPH + H+ (R02291, EC 1.2.1.11). Catalysed by aspartate-semialdehyde dehydrogenase: DCMF_03015.
Step 3: L-Aspartate 4-semialdehyde => (2S,4S)-4-Hydroxy-2,3,4,5-tetrahydrodipicolinate. L-Aspartate 4-semialdehyde + Pyruvate <=> (2S,4S)-4-Hydroxy-2,3,4,5-tetrahydrodipicolinate + H2O (R10147, EC 4.3.3.7). Catalysed by 4-hydroxy-tetrahydrodipicolinate synthase: DCMF_00415, DCMF_04935, DCMF_14205, DCMF_16620, DCMF_25210.
Step 4: (2S,4S)-4-Hydroxy-2,3,4,5-tetrahydrodipicolinate => 2,3,4,5-Tetrahydrodipicolinate. 2,3,4,5-Tetrahydrodipicolinate + NAD+ + H2O <=> (2S,4S)-4-Hydroxy-2,3,4,5-tetrahydrodipicolinate + NADH + H+ (R04198, EC 1.17.1.8). Catalysed by 4-hydroxy-tetrahydrodipicolinate reductase: DCMF_04910. Alternatively: 2,3,4,5-Tetrahydrodipicolinate + NADP+ + H2O <=> (2S,4S)-4-Hydroxy-2,3,4,5-tetrahydrodipicolinate + NADPH + H+ (R04199, EC 1.17.1.8). Catalysed by 4-hydroxy-tetrahydrodipicolinate reductase: DCMF_04910.
Step 5: 2,3,4,5-Tetrahydrodipicolinate <=> LL-2,6-Diaminoheptanedioate. LL-2,6-Diaminoheptanedioate + 2-Oxoglutarate <=> 2,3,4,5-Tetrahydrodipicolinate + L-Glutamate + H2O (R07613, EC 2.6.1.83). Catalysed by LL-diaminopimelate aminotransferase: DCMF_05040, DCMF_16215.
Step 6: LL-2,6-Diaminoheptanedioate <=> meso-2,6-Diaminoheptanedioate (R02735, EC 5.1.1.7). Catalysed by diaminopimelate epimerase: DCMF_21395.
Step 7: meso-2,6-Diaminoheptanedioate => L-Lysine. meso-2,6-Diaminoheptanedioate <=> L-Lysine + CO2 (R00451, EC 4.1.1.20). Catalysed by diaminopimelate decarboxylase: DCMF_15780.

Reaction sequence 2 (genes listed for only part of it)
Step 1: L-Aspartate => 4-Phospho-L-aspartate. Reaction R00480 (DCMF_04375, DCMF_04930), as in step 1 of reaction sequence 1.
Step 2: 4-Phospho-L-aspartate => L-Aspartate 4-semialdehyde. Reaction R02291 (DCMF_03015), as in step 2 of reaction sequence 1.
Step 3: L-Aspartate 4-semialdehyde => (2S,4S)-4-Hydroxy-2,3,4,5-tetrahydrodipicolinate. Reaction R10147 (DCMF_00415, DCMF_04935, DCMF_14205, DCMF_16620, DCMF_25210), as in step 3 of reaction sequence 1.
Step 4: (2S,4S)-4-Hydroxy-2,3,4,5-tetrahydrodipicolinate => 2,3,4,5-Tetrahydrodipicolinate. Reaction R04198 (DCMF_04910), as in step 4 of reaction sequence 1. Alternatively: Reaction R04199 (DCMF_04910), as in step 4 of reaction sequence 1.
Step 5: 2,3,4,5-Tetrahydrodipicolinate => N-Succinyl-2-L-amino-6-oxoheptanedioate. Reaction R04365. No gene is listed for this step.
Step 6: N-Succinyl-2-L-amino-6-oxoheptanedioate <=> N-Succinyl-LL-2,6-diaminoheptanedioate. N-Succinyl-LL-2,6-diaminoheptanedioate + 2-Oxoglutarate <=> N-Succinyl-2-L-amino-6-oxoheptanedioate + L-Glutamate (R04475, EC 2.6.1.17). Catalysed by acetylornithine/N-succinyldiaminopimelate aminotransferase: DCMF_22995.
Step 7: N-Succinyl-LL-2,6-diaminoheptanedioate => LL-2,6-Diaminoheptanedioate. N-Succinyl-LL-2,6-diaminoheptanedioate + H2O <=> Succinate + LL-2,6-Diaminoheptanedioate (R02734, EC 3.5.1.18). Catalysed by succinyl-diaminopimelate desuccinylase: DCMF_07480, DCMF_11665, DCMF_18980.
Step 8: LL-2,6-Diaminoheptanedioate <=> meso-2,6-Diaminoheptanedioate. Reaction R02735 (DCMF_21395), as in step 6 of reaction sequence 1.
Step 9: meso-2,6-Diaminoheptanedioate => L-Lysine. Reaction R00451 (DCMF_15780), as in step 7 of reaction sequence 1.

Further reactions
- 2-Oxoadipate <=> L-2-Aminoadipate. L-2-Aminoadipate + 2-Oxoglutarate <=> 2-Oxoadipate + L-Glutamate (R01939, EC 2.6.1.39). Catalysed by 2-aminoadipate transaminase: DCMF_20150.
- L-Lysine <=> (2R,3R)-3-Methylornithine (R10010, EC 5.4.99.58). Catalysed by methylornithine synthase: DCMF_07900, DCMF_16375, DCMF_28145, DCMF_28345.
- (2R,3R)-3-Methylornithine + L-Lysine => (2R,3R)-3-Methylornithinyl-N6-lysine. L-Lysine + (2R,3R)-3-Methylornithine + ATP <=> (2R,3R)-3-Methylornithinyl-N6-lysine + Products of ATP breakdown (R10011, EC 6.3.2.59). Catalysed by 3-methylornithine--L-lysine ligase: DCMF_28150, DCMF_28350.
- (2R,3R)-3-Methylornithinyl-N6-lysine => (2R,3R)-3-Methylglutamyl-5-semialdehyde-N6-lysine. (2R,3R)-3-Methylornithinyl-N6-lysine + NAD+ + H2O <=> (2R,3R)-3-Methylglutamyl-5-semialdehyde-N6-lysine + Ammonia + NADH + H+ (R10012, EC 1.4.1.-). Catalysed by 3-methylornithyl-N6-L-lysine dehydrogenase: DCMF_23040.
- meso-2,6-Diaminoheptanedioate => UDP-N-acetylmuramoyl-L-alanyl-gamma-D-glutamyl-meso-2,6-diaminopimelate. ATP + UDP-N-acetylmuramoyl-L-alanyl-D-glutamate + meso-2,6-Diaminoheptanedioate <=> ADP + Orthophosphate + UDP-N-acetylmuramoyl-L-alanyl-gamma-D-glutamyl-meso-2,6-diaminopimelate (R02788, EC 6.3.2.13). Catalysed by UDP-N-acetylmuramoyl-L-alanyl-D-glutamate--2,6-diaminopimelate ligase: DCMF_09965.
- UDP-N-acetylmuramoyl-L-alanyl-gamma-D-glutamyl-meso-2,6-diaminopimelate => UDP-N-acetylmuramoyl-L-alanyl-D-glutamyl-6-carboxy-L-lysyl-D-alanyl-D-alanine. ATP + UDP-N-acetylmuramoyl-L-alanyl-gamma-D-glutamyl-meso-2,6-diaminopimelate + D-Alanyl-D-alanine <=> ADP + Orthophosphate + UDP-N-acetylmuramoyl-L-alanyl-D-glutamyl-6-carboxy-L-lysyl-D-alanyl-D-alanine (R04617, EC 6.3.2.10). Catalysed by UDP-N-acetylmuramoyl-tripeptide--D-alanyl-D-alanine ligase: DCMF_01395.
- L-Homoserine <=> L-Aspartate 4-semialdehyde. L-Homoserine + NAD+ <=> L-Aspartate 4-semialdehyde + NADH + H+ (R01773, EC 1.1.1.3). Catalysed by homoserine dehydrogenase: DCMF_04365, DCMF_05450.
- L-Homoserine <=> L-Aspartate 4-semialdehyde. L-Homoserine + NADP+ <=> L-Aspartate 4-semialdehyde + NADPH + H+ (R01775, EC 1.1.1.3). Catalysed by homoserine dehydrogenase: DCMF_04365, DCMF_05450.

This pathway is Lysine biosynthesis - Candidatus Formimonas warabiya.
KEGG pathway fwa00300
Class: Metabolism > Amino acid metabolism

Modules complete in this genome
- Lysine biosynthesis, DAP aminotransferase pathway, aspartate => lysine (M00527)
